L-valine degradation in Streptomyces griseoloalbus

Class: Amino-acid degradation. Proteins placed by automatic annotation (unreviewed entries).

Member: valine dehydrogenase (NAD(+)) (EC 1.4.1.23). Genes: FHS32_004606 (A0A7W8BS81)
  L-valine + NAD(+) + H2O = 3-methyl-2-oxobutanoate + NH4(+) + NADH + H(+) [RHEA:30763]
